Fatty acid beta-oxidation in Bursaphelenchus okinawaensis

Class: Lipid metabolism. Proteins placed by automatic annotation (unreviewed entries).

Member: carnitine O-palmitoyltransferase (EC 2.3.1.21). Genes: BOKJ2_LOCUS3009 (A0A811K2D7)
  (R)-carnitine + hexadecanoyl-CoA = O-hexadecanoyl-(R)-carnitine + CoA [RHEA:12661]
Member: enoyl-CoA hydratase (EC 4.2.1.17); 3-hydroxyacyl-CoA dehydrogenase (EC 1.1.1.35); long-chain-3-hydroxyacyl-CoA dehydrogenase (EC 1.1.1.211). Genes: BOKJ2_LOCUS1241 (A0A811JTH3)
  a (3S)-3-hydroxyacyl-CoA = a (2E)-enoyl-CoA + H2O [RHEA:16105]
  a (3S)-3-hydroxyacyl-CoA + NAD(+) = a 3-oxoacyl-CoA + NADH + H(+) [RHEA:22432]
  a 4-saturated-(3S)-3-hydroxyacyl-CoA = a (3E)-enoyl-CoA + H2O [RHEA:20724]
  (3S)-hydroxyhexadecanoyl-CoA + NAD(+) = 3-oxohexadecanoyl-CoA + NADH + H(+) [RHEA:31159]
  (3S)-hydroxydecanoyl-CoA + NAD(+) = 3-oxodecanoyl-CoA + NADH + H(+) [RHEA:31187]
  (3S)-hydroxyoctanoyl-CoA + NAD(+) = 3-oxooctanoyl-CoA + NADH + H(+) [RHEA:31195]
  (3S)-hydroxyhexadecanoyl-CoA = (2E)-hexadecenoyl-CoA + H2O [RHEA:31163]
  (3S)-3-hydroxydodecanoyl-CoA = (2E)-dodecenoyl-CoA + H2O [RHEA:31075]
  (3S)-3-hydroxydodecanoyl-CoA + NAD(+) = 3-oxododecanoyl-CoA + NADH + H(+) [RHEA:31179]
  (3S)-hydroxytetradecanoyl-CoA + NAD(+) = 3-oxotetradecanoyl-CoA + NADH + H(+) [RHEA:31167]
  (3S)-hydroxyoctanoyl-CoA = (2E)-octenoyl-CoA + H2O [RHEA:31199]
  1'-[1,2-di-(9Z,12Z-octadecadienoyl)-sn-glycero-3-phospho]-3'-[1-(9Z,12Z-octadecadienoyl)-sn-glycero-3-phospho]-glycerol + (9Z)-octadecenoyl-CoA = 1'-[1,2-di-(9Z,12Z-octadecadienoyl)-sn-glycero-3-phospho]-3'-[1-(9Z,12Z-octadecadienoyl)-2-(9Z-octadecenoyl)-sn-glycero-3-phospho]-glycerol + CoA [RHEA:43676]
  a long-chain (3S)-3-hydroxy fatty acyl-CoA + NAD(+) = a long-chain 3-oxo-fatty acyl-CoA + NADH + H(+) [RHEA:52656]
  1'-[1,2-di-(9Z,12Z-octadecadienoyl)-sn-glycero-3-phospho]-3'-[1-(9Z,12Z-octadecadienoyl)-sn-glycero-3-phospho]-glycerol + hexadecanoyl-CoA = 1'-[1,2-di-(9Z,12Z-octadecadienoyl)-sn-glycero-3-phospho]-3'-[1-(9Z,12Z-octadecadienoyl)-2-hexadecanoyl-sn-glycero-3-phospho]-glycerol + CoA [RHEA:43680]
  1'-[1,2-di-(9Z,12Z-octadecadienoyl)-sn-glycero-3-phospho]-3'-[1-(9Z,12Z-octadecadienoyl)-sn-glycero-3-phospho]-glycerol + (9Z,12Z)-octadecadienoyl-CoA = 1',3'-bis-[1,2-di-(9Z,12Z-octadecadienoyl)-sn-glycero-3-phospho]-glycerol + CoA [RHEA:43672]
Member. Genes: BOKJ2_LOCUS7717 (A0A811KTC0)
  4,8-dimethylnonanoyl-CoA + (R)-carnitine = O-4,8-dimethylnonanoyl-(R)-carnitine + CoA [RHEA:44860]
Member. Genes: BOKJ2_LOCUS3467 (A0A811K6G0)
  (3E,5Z)-octadienoyl-CoA = (2E,4E)-octadienoyl-CoA [RHEA:45244]
  (3E,5Z,8Z,11Z,14Z)-eicosapentaenoyl-CoA = (2E,4E,8Z,11Z,14Z)-eicosapentaenoyl-CoA [RHEA:45224]
Other members. Genes: BOKJ2_LOCUS3016 (A0A811K2Q2)
